A KEGG organism pathway
Organism: Asterias amurensis (Northern Pacific seastar) (Eukaryotes > Animals > other Deuterostomes > Echinoderms)
Genes are placed on KEGG's reference pathway by orthology. The organism may not use every step.
Only part of this genome's gene assignments is listed here.

Genes:
- 139947982: DNA polymerase epsilon subunit 3 [K02326; EC 2.7.7.7]
- 139954179: RuvB-like protein 1 [K04499; EC 5.6.2.4]
- 139948232: ubiquitin carboxyl-terminal hydrolase L5 [K05610; EC 3.4.19.12]
- 139952358: histone deacetylase 1/2 [K06067; EC 3.5.1.98]
- 139948671: transformation/transcription domain-associated protein [K08874]
- 139938776: transcription factor YY [K09201]
- 139947435: histone-binding protein RBBP4 [K10752]
- 139941612: histone H2A-like [K11251]
- 139941587: histone acetyltransferase HTATIP [K11304; EC 2.3.1.48]
- 139937162: enhancer of polycomb-like protein [K11322]
- 139946330: DNA methyltransferase 1-associated protein 1 [K11324]
- 139953873: RuvB-like protein 2 [K11338; EC 5.6.2.3]
- 139941527: mortality factor 4-like protein 1 [K11339]
- 139950576: YEATS domain-containing protein 4 [K11341]
- 139952567: MRG-binding protein [K11343]
- 139946915: chromatin modification-related protein EAF6 [K11344]
- 139941314: methyl-CpG-binding domain protein 2 [K11590]
- 139945810: SWI/SNF-related matrix-associated actin-dependent regulator of chromatin subfamily A member 2/4 [K11647; EC 5.6.2.-]
- 139938133: SWI/SNF-related matrix-associated actin-dependent regulator of chromatin subfamily B member 1 [K11648]
- 139937085: SWI/SNF-related matrix-associated actin-dependent regulator of chromatin subfamily C [K11649]
- 139948661: SWI/SNF-related matrix-associated actin-dependent regulator of chromatin subfamily D [K11650]
- 139937659: SWI/SNF-related matrix-associated actin-dependent regulator of chromatin subfamily E member 1 [K11651]
- 139942880: actin-like protein 6B [K11652]
- 139936733: SWI/SNF-related matrix-associated actin-dependent regulator of chromatin subfamily A member 5 [K11654; EC 5.6.2.-]
- 139942882: bromodomain adjacent to zinc finger domain protein 1A [K11655]
- 139949938: chromatin accessibility complex protein 1 [K11656]
- 139942525: bromodomain adjacent to zinc finger domain protein 1B [K11658]
- 139945128: metastasis-associated protein MTA [K11660]
- 139939749: actin-related protein 6 [K11662]
- 139945479: zinc finger HIT domain-containing protein 1 [K11663]
- 139934374: chromatin-remodeling ATPase INO80 [K11665; EC 5.6.2.-]
- 139948622: INO80 complex subunit C [K11667]
- 139937332: INO80 complex subunit D [K11668]
- 139951728: nuclear factor related to kappa-B-binding protein [K11671]
- 139948047: actin-related protein 5 [K11672]
- 139954432: actin-related protein 8 [K11673]
- 139940010: microspherule protein 1 [K11674]
- 139954256: protein polybromo-1 [K11757]
- 139947956: zinc finger protein ubi-d4 [K13196]
- 139941628: transcriptional repressor p66 [K23194]
- 139938681: B-cell CLL/lymphoma 7 protein [K25605]

Name of this pathway: ATP-dependent chromatin remodeling - Asterias amurensis (Northern Pacific seastar)
KEGG pathway aamu03082
Class: Genetic Information Processing > Chromosome
